Inositol phosphate metabolism in Persicobacter sp. JZB09
Subsystem of KBase model GCF_001308105.1, a genome-scale metabolic model of Persicobacter sp. JZB09. It holds 3 reactions and 2 genes.
The model file names no subsystems; reactions are grouped by the subsystem or pathway that their identifiers have in BiGG, VMH, KEGG or MetaCyc, so a group may be only a fragment of its pathway.

reaction | equation | compartment | EC | gene rule | PMID
rxn00881_c0: 1D-myo-Inositol 1-phosphate phosphohydrolase | H2O + Inositol 1-phosphate → Phosphate + L-Inositol | cytosol | 3.1.3.25 | AO081_RS02965 | -
rxn00882_c0: 1D-myo-Inositol 4-phosphate phosphohydrolase | H2O + Inositol 4-phosphate → Phosphate + L-Inositol | cytosol | 3.1.3.25 | AO081_RS02965 | -
rxn02007_c0: 2,4,6/3,5-Pentahydroxycyclohexanone hydro-lyase | 2-Inosose → H2O + DKDI | cytosol | 4.2.1.44 | AO081_RS25850 | -

Genes: AO081_RS02965, AO081_RS25850